# Chromatin organisation > nucleosome remodeling > ETL1 chromatin remodeling complex > ATPase component Etl1

Organism: Davidia involucrata
Source: MapMan bin assignment (PLAZA 5.0)

Genes assigned to this bin (2):
- Dinv02457
- Dinv20725

Identifier: 12.4.6.1
Parent bin: Chromatin organisation > nucleosome remodeling > ETL1 chromatin remodeling complex
